Lipid IV(A) biosynthesis in Bacteroides faecalis

Class: Glycolipid biosynthesis. Proteins placed by automatic annotation (unreviewed entries).

Sub-pathway: lipid IV(A) from (3R)-3-hydroxytetradecanoyl-[acyl-carrier-protein] and UDP-N-acetyl-alpha-D-glucosamine
Step 2 of 6: UDP-3-O-acyl-N-acetylglucosamine deacetylase (EC 3.5.1.108); 3-hydroxyacyl-[acyl-carrier-protein] dehydratase (EC 4.2.1.59). Genes: lpxC (KGMB02408_11060, A0A401LRR2)
  a UDP-3-O-[(3R)-3-hydroxyacyl]-N-acetyl-alpha-D-glucosamine + H2O = a UDP-3-O-[(3R)-3-hydroxyacyl]-alpha-D-glucosamine + acetate [RHEA:67816]
  a (3R)-hydroxyacyl-[ACP] = a (2E)-enoyl-[ACP] + H2O [RHEA:13097]
Step 6 of 6: tetraacyldisaccharide 4'-kinase (EC 2.7.1.130). Genes: lpxK (KGMB02408_08880, A0A401LR64)
  a lipid A disaccharide + ATP = a lipid IVA + ADP + H(+) [RHEA:67840]
